Organism: Macaca mulatta

Ligands in cell-cell communication lists:
- LOC114676051: listed by ConnectomeDB2025; inferred from the human pair; PMID 10809759, 21645925
- MAMU-E: listed by ConnectomeDB2025; inferred from the human pair; PMID 10809759
- PILRA: listed by ConnectomeDB2025; inferred from the human pair; PMID 35617401
- RGS12: listed by ConnectomeDB2025; inferred from the human pair; PMID 10809759, 29741477

Receptor: CD8A